Galactose metabolism in Pseudoalteromonas byunsanensis JCM 12483
Subsystem of EMBL GEMs Pseudoalteromonas byunsanensis JCM 12483, a genome-scale metabolic model of Pseudoalteromonas byunsanensis JCM 12483. It holds 3 reactions.
The model file names no subsystems; reactions are grouped by the subsystem or pathway that their identifiers have in BiGG, VMH, KEGG or MetaCyc, so a group may be only a fragment of its pathway.

reaction | equation | compartment | EC | gene rule | PMID
GALT: Galactose 1 phosphate uridylyltransferase | Alpha-D-Galactose 1-phosphate + H+ + UTP <=> Diphosphate + UDPgalactose | cytosol | 2.7.7.64 | - | -
GLCAASE3: Beta-glucuronidase (tryptophanyl) | H2O + Tryptophanyl-beta-D-glucuronide => D-Glucuronate + H+ + L-Tryptophan | cytosol | - | - | -
GLCURT: Glucuronosyltransferase (tryptophanyl) | L-Tryptophan + UDP-D-glucuronate <=> UDP + Tryptophanyl-beta-D-glucuronide | cytosol | - | - | -